L-serine biosynthesis in Acinetobacter kyonggiensis

Class: Amino-acid biosynthesis. Proteins placed by automatic annotation (unreviewed entries).

Sub-pathway: L-serine from 3-phospho-D-glycerate
Step 1 of 3: phosphoglycerate dehydrogenase (EC 1.1.1.95); 2-oxoglutarate reductase (EC 1.1.1.399). Genes: SAMN05421643_108104 (A0A1H3J8G3)
  (2R)-3-phosphoglycerate + NAD(+) = 3-phosphooxypyruvate + NADH + H(+) [RHEA:12641]
  (R)-2-hydroxyglutarate + NAD(+) = 2-oxoglutarate + NADH + H(+) [RHEA:49612]
Step 2 of 3: phosphoserine transaminase (EC 2.6.1.52). Genes: serC (SAMN05421643_104164, A0A1H3HMK9)
  O-phospho-L-serine + 2-oxoglutarate = 3-phosphooxypyruvate + L-glutamate [RHEA:14329]
  4-(phosphooxy)-L-threonine + 2-oxoglutarate = (R)-3-hydroxy-2-oxo-4-phosphooxybutanoate + L-glutamate [RHEA:16573]
Step 3 of 3: phosphoserine phosphatase (EC 3.1.3.3). Genes: SAMN05421643_11437 (A0A1H3KVK2)
  O-phospho-L-serine + H2O = L-serine + phosphate [RHEA:21208]
  O-phospho-D-serine + H2O = D-serine + phosphate [RHEA:24873]
